Coenzyme A biosynthesis in Deinococcus koreensis

Class: Cofactor biosynthesis. Proteins placed by automatic annotation (unreviewed entries).

Sub-pathway: CoA from (R)-pantothenate
Step 1 of 5: pantothenate kinase (EC 2.7.1.33). Genes: coaX (CVO96_08550, A0A2K3UY17)
  (R)-pantothenate + ATP = (R)-4'-phosphopantothenate + ADP + H(+) [RHEA:16373]
Step 3 of 5: phosphopantothenoylcysteine decarboxylase (EC 4.1.1.36); phosphopantothenate--cysteine ligase (CTP) (EC 6.3.2.5). Genes: coaBC (CVO96_11290, A0A2K3UZB6)
  N-[(R)-4-phosphopantothenoyl]-L-cysteine + H(+) = (R)-4'-phosphopantetheine + CO2 [RHEA:16793]
  (R)-4'-phosphopantothenate + L-cysteine + CTP = N-[(R)-4-phosphopantothenoyl]-L-cysteine + CMP + diphosphate + H(+) [RHEA:19397]
Step 4 of 5: pantetheine-phosphate adenylyltransferase (EC 2.7.7.3). Genes: coaD (CVO96_09115, A0A2K3UYB6)
  (R)-4'-phosphopantetheine + ATP + H(+) = 3'-dephospho-CoA + diphosphate [RHEA:19801]
Step 5 of 5: dephospho-CoA kinase (EC 2.7.1.24). Genes: coaE (CVO96_04770, A0A2K3UW62)
  3'-dephospho-CoA + ATP = ADP + CoA + H(+) [RHEA:18245]
